Integrated stress response (ISR) signaling pathway - Hirundo rustica (Barn swallow)
KEGG pathway hrt04156
Organism: Hirundo rustica (Barn swallow) (Eukaryotes > Animals > Birds > Passeriformes)
Genes are placed on KEGG's reference pathway by orthology. The organism may not use every step.
Class: Cellular Processes > Cell growth and death

## Genes
EIF2S1 (120754402): eukaryotic translation initiation factor 2 subunit 1 [K03237]
EIF2S2 (120760119): translation initiation factor 2 subunit 2 [K03238]
EIF2B1 (120760553): translation initiation factor eIF-2B subunit alpha [K03239]
EIF2B5 (120757202): translation initiation factor eIF-2B subunit epsilon [K03240]
EIF2B3 (120756780): translation initiation factor eIF-2B subunit gamma [K03241]
EIF2S3 (120748476): translation initiation factor 2 subunit 3 [K03242]
EIF2B4 (120750104): translation initiation factor eIF-2B subunit delta [K03680]
EIF2B2 (120754620): translation initiation factor eIF-2B subunit beta [K03754]
HSPA9 (120759039): stress-70 protein, mitochondrial [K04043]
HSPD1 (120755125): 60 kDa heat shock protein, mitochondrial [K04077; EC 5.6.1.7]
HSP90AB1 (120750582): heat shock protein HSP 90-beta [K04079]
HSP90AA1 (120754656): heat shock protein HSP 90-alpha isoform X1 [K04079]
ATF4 (120751563): cyclic AMP-dependent transcription factor ATF-4 [K04374]
DDIT3 (120747877): DNA damage-inducible transcript 3 [K04452]
120764013: tumor necrosis factor receptor superfamily member 10A-like isoform X1 [K04722]
PPP1CA (120748088): serine/threonine-protein phosphatase PP1-alpha catalytic subunit [K06269; EC 3.1.3.16]
PPP1CB (120749759): serine/threonine-protein phosphatase PP1-beta catalytic subunit isoform X1 [K06269; EC 3.1.3.16]
PPP1CC (120760480): serine/threonine-protein phosphatase PP1-gamma catalytic subunit [K06269; EC 3.1.3.16]
MTOR (120762194): serine/threonine-protein kinase mTOR isoform X1 [K07203; EC 2.7.11.1]
RPTOR (120760821): regulatory-associated protein of mTOR isoform X1 [K07204]
CHAC2 (120749857): glutathione-specific gamma-glutamylcyclotransferase [K07232; EC 4.3.2.7]
CHAC1 (120754780): glutathione-specific gamma-glutamylcyclotransferase [K07232; EC 4.3.2.7]
MLST8 (120759899): target of rapamycin complex subunit LST8 [K08266]
DDIT4 (120755829): DNA damage-inducible transcript 4 protein [K08270]
GABARAP (120748076): gamma-aminobutyric acid receptor-associated protein [K08341]
GABARAPL1 (120751464): gamma-aminobutyric acid receptor-associated protein-like 1 [K08341]
GABARAPL2 (120757931): gamma-aminobutyric acid receptor-associated protein-like 2 [K08341]
LONP1 (120763410): ATP-dependent Lon protease [K08675; EC 3.4.21.53]
EIF2AK3 (120752906): eukaryotic translation initiation factor 2-alpha kinase 3 isoform X1 [K08860; EC 2.7.11.1]
HSPA5 (120761910): endoplasmic reticulum chaperone BiP [K09490; EC 5.6.1.10]
PMAIP1 (120765710): phorbol-12-myristate-13-acetate-induced protein 1 [K10131]
TELO2 (120759680): telomere length regulation protein [K11137]
EIF2AK1 (120759592): eukaryotic translation initiation factor 2-alpha kinase 1 [K16194; EC 2.7.11.1]
EIF2AK2 (120749969): interferon-induced, double-stranded RNA-activated protein kinase isoform X1 [K16195; EC 2.7.11.1]
EIF2AK4 (120754786): eIF-2-alpha kinase GCN2 [K16196; EC 2.7.11.1]
PPP1R15B (120762981): protein phosphatase 1 regulatory subunit 15B [K17558]
120762983: protein phosphatase 1 regulatory subunit 15B [K17558]
GRB10 (120764233): growth factor receptor-bound protein 10 isoform X1 [K20064]
120760319: DEP domain-containing mTOR-interacting protein-like isoform X2 [K20402]
DEPTOR (120760990): DEP domain-containing mTOR-interacting protein [K20402]
TTI1 (120759924): TELO2-interacting protein 1 [K20403]
CHCHD2 (120761478): coiled-coil-helix-coiled-coil-helix domain-containing protein 2 [K22758]
CHCHD10 (120760622): coiled-coil-helix-coiled-coil-helix domain-containing protein 10 [K22759]
OMA1 (120756803): metalloendopeptidase OMA1, mitochondrial [K23010; EC 3.4.24.-]
